Organism: Trinickia dinghuensis. Proteins placed by automatic annotation (unreviewed entries).

Sub-pathway: (R)-pantoate from 3-methyl-2-oxobutanoate
Step 1 of 2: 3-methyl-2-oxobutanoate hydroxymethyltransferase (EC 2.1.2.11). Genes: panB (DWV00_30915, A0A3D8JQP0)
  (6R)-5,10-methylene-5,6,7,8-tetrahydrofolate + 3-methyl-2-oxobutanoate + H2O = 2-dehydropantoate + (6S)-5,6,7,8-tetrahydrofolate [RHEA:11824]
Step 2 of 2: 2-dehydropantoate 2-reductase (EC 1.1.1.169). Genes: DWV00_29915 (A0A3D8JRU2), DWV00_08555 (A0A3D8K261)
  (R)-pantoate + NADP(+) = 2-dehydropantoate + NADPH + H(+) [RHEA:16233]

Sub-pathway: beta-alanine from L-aspartate
Step 1 of 1: aspartate 1-decarboxylase (EC 4.1.1.11). Genes: panD (DWV00_23725, A0A3D8JU11)
  L-aspartate + H(+) = beta-alanine + CO2 [RHEA:19497]

Sub-pathway: (R)-pantothenate from (R)-pantoate and beta-alanine
Step 1 of 1: pantoate--beta-alanine ligase (AMP-forming) (EC 6.3.2.1). Genes: panC (DWV00_23720, A0A3D8JU53)
  (R)-pantoate + beta-alanine + ATP = (R)-pantothenate + AMP + diphosphate + H(+) [RHEA:10912]

Pathway: (R)-pantothenate biosynthesis (cofactor biosynthesis) in Trinickia dinghuensis.
